L-lysine biosynthesis via AAA pathway in Moorena bouillonii PNG

Class: Amino-acid biosynthesis. Proteins placed by automatic annotation (unreviewed entries).

Sub-pathway: L-lysine from L-alpha-aminoadipate (fungal route)
Step 3 of 3: saccharopine dehydrogenase (NAD(+), L-lysine-forming) (EC 1.5.1.7). Genes: BJP37_14935 (A0A1U7N2H1)
  L-saccharopine + NAD(+) + H2O = L-lysine + 2-oxoglutarate + NADH + H(+) [RHEA:12440]
